A KEGG organism pathway
Organism: Thiothrix lacustris (Prokaryotes > Bacteria > other Gammaproteobacteria > Thiothrix)
Genes are placed on KEGG's reference pathway by orthology. The organism may not use every step.

[Reactions]
L-Tyrosine => L-Tyrosyl-tRNA(Tyr). ATP + L-Tyrosine + tRNA(Tyr) <=> AMP + Diphosphate + L-Tyrosyl-tRNA(Tyr) (R02918, EC 6.1.1.1). Catalysed by tyrosyl-tRNA synthetase: tyrS (RCF98_04165).
L-Alanine => L-Alanyl-tRNA. ATP + L-Alanine + tRNA(Ala) <=> AMP + Diphosphate + L-Alanyl-tRNA (R03038, EC 6.1.1.7). Catalysed by alanyl-tRNA synthetase: alaS (RCF98_02475).
L-Arginine => L-Arginyl-tRNA(Arg). ATP + L-Arginine + tRNA(Arg) <=> AMP + Diphosphate + L-Arginyl-tRNA(Arg) (R03646, EC 6.1.1.19). Catalysed by arginyl-tRNA synthetase: argS (RCF98_05285).
L-Asparaginyl-tRNA(Asn) => L-Aspartyl-tRNA(Asn). L-Asparaginyl-tRNA(Asn) + L-Glutamate + Orthophosphate + ADP <=> L-Aspartyl-tRNA(Asn) + L-Glutamine + ATP + H2O (R04212, EC 6.3.5.6). Catalysed by aspartyl-tRNA(Asn)/glutamyl-tRNA(Gln) amidotransferase subunit A: gatA (RCF98_06440); aspartyl-tRNA(Asn)/glutamyl-tRNA(Gln) amidotransferase subunit B: gatB (RCF98_06435); aspartyl-tRNA(Asn)/glutamyl-tRNA(Gln) amidotransferase subunit C: gatC (RCF98_06430).
L-Cysteine => L-Cysteinyl-tRNA(Cys). ATP + L-Cysteine + tRNA(Cys) <=> AMP + Diphosphate + L-Cysteinyl-tRNA(Cys) (R03650, EC 6.1.1.16). Catalysed by cysteinyl-tRNA synthetase: cysS (RCF98_02965).
L-Glutamine => Glutaminyl-tRNA. ATP + L-Glutamine + tRNA(Gln) <=> AMP + Diphosphate + Glutaminyl-tRNA (R03652, EC 6.1.1.18). Catalysed by glutaminyl-tRNA synthetase: RCF98_16580.
Glutaminyl-tRNA => L-Glutamyl-tRNA(Gln). Glutaminyl-tRNA + L-Glutamate + Orthophosphate + ADP <=> L-Glutamyl-tRNA(Gln) + L-Glutamine + ATP + H2O (R03905, EC 6.3.5.7). Catalysed by aspartyl-tRNA(Asn)/glutamyl-tRNA(Gln) amidotransferase subunit A: gatA; aspartyl-tRNA(Asn)/glutamyl-tRNA(Gln) amidotransferase subunit B: gatB; aspartyl-tRNA(Asn)/glutamyl-tRNA(Gln) amidotransferase subunit C: gatC.
Glycine => Glycyl-tRNA(Gly). ATP + Glycine + tRNA(Gly) <=> AMP + Diphosphate + Glycyl-tRNA(Gly) (R03654, EC 6.1.1.14). Catalysed by glycyl-tRNA synthetase alpha chain: glyQ (RCF98_08480); glycyl-tRNA synthetase beta chain: glyS (RCF98_08475).
L-Histidine => L-Histidyl-tRNA(His). ATP + L-Histidine + tRNA(His) <=> AMP + Diphosphate + L-Histidyl-tRNA(His) (R03655, EC 6.1.1.21). Catalysed by histidyl-tRNA synthetase: hisS (RCF98_01285).
L-Isoleucine => L-Isoleucyl-tRNA(Ile). ATP + L-Isoleucine + tRNA(Ile) <=> AMP + Diphosphate + L-Isoleucyl-tRNA(Ile) (R03656, EC 6.1.1.5). Catalysed by isoleucyl-tRNA synthetase: ileS (RCF98_10980).
L-Leucine => L-Leucyl-tRNA. ATP + L-Leucine + tRNA(Leu) <=> AMP + Diphosphate + L-Leucyl-tRNA (R03657, EC 6.1.1.4). Catalysed by leucyl-tRNA synthetase: leuS (RCF98_00220).
L-Lysine => L-Lysyl-tRNA. ATP + L-Lysine + tRNA(Lys) <=> AMP + Diphosphate + L-Lysyl-tRNA (R03658, EC 6.1.1.6). Catalysed by lysyl-tRNA synthetase, class II: lysS (RCF98_15140).
L-Methionine => L-Methionyl-tRNA. ATP + L-Methionine + tRNA(Met) <=> AMP + Diphosphate + L-Methionyl-tRNA (R03659, EC 6.1.1.10). Catalysed by methionyl-tRNA synthetase: metG (RCF98_00820).
L-Methionyl-tRNA + 10-Formyltetrahydrofolate <=> Tetrahydrofolate + N-Formylmethionyl-tRNA (R03940, EC 2.1.2.9). Catalysed by methionyl-tRNA formyltransferase: fmt (RCF98_09040).
L-Phenylalanine => L-Phenylalanyl-tRNA(Phe). ATP + L-Phenylalanine + tRNA(Phe) <=> AMP + Diphosphate + L-Phenylalanyl-tRNA(Phe) (R03660, EC 6.1.1.20). Catalysed by phenylalanyl-tRNA synthetase alpha chain: pheS (RCF98_15785); phenylalanyl-tRNA synthetase beta chain: pheT (RCF98_15790).
L-Proline => L-Prolyl-tRNA(Pro). ATP + L-Proline + tRNA(Pro) <=> AMP + Diphosphate + L-Prolyl-tRNA(Pro) (R03661, EC 6.1.1.15). Catalysed by prolyl-tRNA synthetase: RCF98_17010.
L-Serine => L-Seryl-tRNA(Ser). ATP + L-Serine + tRNA(Ser) <=> AMP + Diphosphate + L-Seryl-tRNA(Ser) (R03662, EC 6.1.1.11). Catalysed by seryl-tRNA synthetase: serS (RCF98_14675).
L-Threonine => L-Threonyl-tRNA(Thr). ATP + L-Threonine + tRNA(Thr) <=> AMP + Diphosphate + L-Threonyl-tRNA(Thr) (R03663, EC 6.1.1.3). Catalysed by threonyl-tRNA synthetase: thrS (RCF98_15765).
L-Tryptophan => L-Tryptophanyl-tRNA(Trp). ATP + L-Tryptophan + tRNA(Trp) <=> AMP + Diphosphate + L-Tryptophanyl-tRNA(Trp) (R03664, EC 6.1.1.2). Catalysed by tryptophanyl-tRNA synthetase: RCF98_02660.
L-Valine => L-Valyl-tRNA(Val). ATP + L-Valine + tRNA(Val) <=> AMP + Diphosphate + L-Valyl-tRNA(Val) (R03665, EC 6.1.1.9). Catalysed by valyl-tRNA synthetase: RCF98_16550.
L-Aspartate => L-Aspartyl-tRNA(Asp). tRNA(Asp) + L-Aspartate + ATP <=> L-Aspartyl-tRNA(Asp) + Diphosphate + AMP (R05577, EC 6.1.1.12). Catalysed by aspartyl-tRNA synthetase: aspS (RCF98_17440).
L-Glutamate => L-Glutamyl-tRNA(Glu). tRNA(Glu) + L-Glutamate + ATP <=> L-Glutamyl-tRNA(Glu) + Diphosphate + AMP (R05578, EC 6.1.1.17). Catalysed by glutamyl-tRNA synthetase: gltX (RCF98_14400).
L-Serine => L-Seryl-tRNA(Sec). ATP + L-Serine + tRNA(Sec) <=> AMP + Diphosphate + L-Seryl-tRNA(Sec) (R08218, EC 6.1.1.11). Catalysed by seryl-tRNA synthetase: serS.

[Other genes on the map]
RCF98_04125: tRNA-Ala [K14218]
RCF98_04150: tRNA-Ala [K14218]
RCF98_07775: tRNA-Ala [K14218]
RCF98_14410: tRNA-Ala [K14218]
RCF98_04435: tRNA-Arg [K14219]
RCF98_09710: tRNA-Arg [K14219]
RCF98_17180: tRNA-Arg [K14219]
RCF98_05300: tRNA-Asn [K14220]
RCF98_04385: tRNA-Asp [K14221]
RCF98_04390: tRNA-Asp [K14221]
RCF98_01870: tRNA-Gln [K14223]
RCF98_14420: tRNA-Glu [K14224]
RCF98_14425: tRNA-Glu [K14224]
RCF98_04905: tRNA-Gly [K14225]
RCF98_12240: tRNA-Gly [K14225]
RCF98_14575: tRNA-Gly [K14225]
RCF98_14580: tRNA-Gly [K14225]
RCF98_04430: tRNA-His [K14226]
RCF98_04130: tRNA-Ile [K14227]
RCF98_04155: tRNA-Ile [K14227]
RCF98_07780: tRNA-OTHER [K14227]
RCF98_01075: tRNA-Leu [K14228]
RCF98_03075: tRNA-Leu [K14228]
RCF98_04425: tRNA-Leu [K14228]
RCF98_15005: tRNA-Leu [K14228]
RCF98_06750: tRNA-Lys [K14229]
RCF98_02380: tRNA-Met [K14230]
RCF98_13585: tRNA-Met [K14230]
RCF98_16435: tRNA-Ile [K14230]
RCF98_10035: tRNA-Phe [K14231]
RCF98_04440: tRNA-Pro [K14232]
RCF98_15805: tRNA-Pro [K14232]
RCF98_00600: tRNA-Ser [K14233]
RCF98_02460: tRNA-Ser [K14233]
RCF98_11930: tRNA-Ser [K14233]
RCF98_13285: tRNA-Thr [K14234]
RCF98_12255: tRNA-Trp [K14235]
RCF98_12235: tRNA-Tyr [K14236]
RCF98_04395: tRNA-Val [K14237]
RCF98_15760: tRNA-Val [K14237]

The pathway described above: Aminoacyl-tRNA biosynthesis - Thiothrix lacustris
KEGG pathway tlc00970
Class: Genetic Information Processing > Translation
